Selenocysteinyl-tRNA(Sec) biosynthesis in Ktedonosporobacter rubrisoli

Class: Aminoacyl-tRNA biosynthesis. Proteins placed by automatic annotation (unreviewed entries).

Sub-pathway: L-seryl-tRNA(Sec) from L-serine and tRNA(Sec)
Step 1 of 1: serine--tRNA ligase (EC 6.1.1.11). Genes: serS (EPA93_25290, A0A4P6JU39), serS (EPA93_21760, A0A4P6K7F1)
  tRNA(Ser) + L-serine + ATP = L-seryl-tRNA(Ser) + AMP + diphosphate + H(+) [RHEA:12292]
  tRNA(Sec) + L-serine + ATP = L-seryl-tRNA(Sec) + AMP + diphosphate + H(+) [RHEA:42580]

Sub-pathway: selenocysteinyl-tRNA(Sec) from L-seryl-tRNA(Sec) (bacterial route)
Step 1 of 1: L-seryl-tRNA(Sec) selenium transferase (EC 2.9.1.1). Genes: selA (EPA93_31795, A0A4P6JX47)
  L-seryl-tRNA(Sec) + selenophosphate + H(+) = L-selenocysteinyl-tRNA(Sec) + phosphate [RHEA:22728]
